Solute transport > carrier-mediated transport > CPA superfamily > CPA-2 family > proton:monovalent cation antiporter (CHX)
Solanum lycopersicum, MapMan bin assignment (PLAZA 5.0)

Identifier: 24.2.8.2.1
Parent bin: Solute transport > carrier-mediated transport > CPA superfamily > CPA-2 family

Genes assigned to this bin (18):
- LOC101249198 (cation/H(+) antiporter 15)
- LOC101249848 (cation/H(+) antiporter 20)
- LOC101250207 (cation/H(+) antiporter 28)
- LOC101253165 (cation/H(+) antiporter 11-like)
- LOC101260440 (cation/H(+) antiporter 15-like)
- LOC101261206 (cation/H(+) antiporter 18)
- LOC101261822 (cation/H(+) antiporter 15-like)
- LOC101262233 (cation/H(+) antiporter 18-like)
- LOC101262773 (cation/H(+) antiporter 18-like)
- LOC101263516 (cation/H(+) antiporter 3-like)
- LOC101263736 (cation/H(+) antiporter 15-like)
- LOC101266489 (cation/H(+) antiporter 2-like)
- LOC101267631 (cation/H(+) antiporter 18-like)
- Solyc02g021410.4
- Solyc06g060630.1
- Solyc06g082230.4
- Solyc08g008200.3
- Solyc08g081820.4
